A KEGG organism pathway
Organism: Ensifer adhaerens OV14 (Prokaryotes > Bacteria > Alphaproteobacteria > Ensifer)
Projected from a reference pathway through KEGG orthologs, so not all of it need apply to this organism.

## Reaction sequence 1
(1) Acetyl-[acyl-carrier protein] + Malonyl-[acyl-carrier protein] => Acetoacetyl-[acp]. Acetyl-[acyl-carrier protein] + Malonyl-[acyl-carrier protein] <=> Acetoacetyl-[acp] + CO2 + Acyl-carrier protein (R04355, EC 2.3.1.179, 2.3.1.41). Catalysed by 3-oxoacyl-[acyl-carrier-protein] synthase I: fabB (OV14_1101); 3-oxoacyl-[acyl-carrier-protein] synthase II: OV14_b0984, OV14_2165, fabF2 (OV14_3172), OV14_3173.
(2) Acetoacetyl-[acp] <=> (3R)-3-Hydroxybutanoyl-[acyl-carrier protein]. (3R)-3-Hydroxybutanoyl-[acyl-carrier protein] + NADP+ <=> Acetoacetyl-[acp] + NADPH + H+ (R04533, EC 1.1.1.100). Catalysed by 3-oxoacyl-[acyl-carrier protein] reductase: OV14_3728, OV14_1674, OV14_b0578, OV14_0567, OV14_1271, fabG2 (OV14_b0038), OV14_b0047, idnO (OV14_b1192), fabG2 (OV14_a1785), OV14_a1847, OV14_2163, OV14_a1569, OV14_a1570.
(3) (3R)-3-Hydroxybutanoyl-[acyl-carrier protein] <=> But-2-enoyl-[acyl-carrier protein]. (3R)-3-Hydroxybutanoyl-[acyl-carrier protein] <=> But-2-enoyl-[acyl-carrier protein] + H2O (R04428, EC 4.2.1.59). Catalysed by 3-hydroxyacyl-[acyl-carrier protein] dehydratase / trans-2-decenoyl-[acyl-carrier protein] isomerase: fabA (OV14_1102); 3-hydroxyacyl-[acyl-carrier-protein] dehydratase: fabZ (OV14_2585), OV14_3174, fabZ (OV14_a0244).
(4) But-2-enoyl-[acyl-carrier protein] <=> Butyryl-[acp]. Butyryl-[acp] + NAD+ <=> But-2-enoyl-[acyl-carrier protein] + NADH + H+ (R04429, EC 1.3.1.9). Catalysed by enoyl-[acyl-carrier protein] reductase I: fabI1 (OV14_b0392), fabI3 (OV14_1835), fabI2 (OV14_1100). Alternatively: Butyryl-[acp] + NADP+ <=> But-2-enoyl-[acyl-carrier protein] + NADPH + H+ (R04430, EC 1.3.1.10). Catalysed by enoyl-[acyl-carrier protein] reductase I: fabI1, fabI3, fabI2.
(5) Butyryl-[acp] + Malonyl-[acyl-carrier protein] => 3-Oxohexanoyl-[acp]. Butyryl-[acp] + Malonyl-[acyl-carrier protein] <=> 3-Oxohexanoyl-[acp] + CO2 + Acyl-carrier protein (R04952, EC 2.3.1.179, 2.3.1.41). Catalysed by 3-oxoacyl-[acyl-carrier-protein] synthase I: fabB; 3-oxoacyl-[acyl-carrier-protein] synthase II: OV14_b0984, OV14_2165, fabF2, OV14_3173.
(6) 3-Oxohexanoyl-[acp] <=> (3R)-3-Hydroxyhexanoyl-[acyl-carrier protein]. (3R)-3-Hydroxyhexanoyl-[acyl-carrier protein] + NADP+ <=> 3-Oxohexanoyl-[acp] + NADPH + H+ (R04953, EC 1.1.1.100). Catalysed by 3-oxoacyl-[acyl-carrier protein] reductase: OV14_3728, OV14_1674, OV14_b0578, OV14_0567, OV14_1271, fabG2, OV14_b0047, idnO, OV14_a1847, OV14_2163, OV14_a1569, OV14_a1570.
(7) (3R)-3-Hydroxyhexanoyl-[acyl-carrier protein] <=> trans-Hex-2-enoyl-[acp]. (3R)-3-Hydroxyhexanoyl-[acyl-carrier protein] <=> trans-Hex-2-enoyl-[acp] + H2O (R04954, EC 4.2.1.59). Catalysed by 3-hydroxyacyl-[acyl-carrier protein] dehydratase / trans-2-decenoyl-[acyl-carrier protein] isomerase: fabA; 3-hydroxyacyl-[acyl-carrier-protein] dehydratase: fabZ, OV14_3174.
(8) trans-Hex-2-enoyl-[acp] <=> Hexanoyl-[acp]. Hexanoyl-[acp] + NAD+ <=> trans-Hex-2-enoyl-[acp] + NADH + H+ (R04955, EC 1.3.1.9). Catalysed by enoyl-[acyl-carrier protein] reductase I: fabI1, fabI3, fabI2. Alternatively: Hexanoyl-[acp] + NADP+ <=> trans-Hex-2-enoyl-[acp] + NADPH + H+ (R04956, EC 1.3.1.10). Catalysed by enoyl-[acyl-carrier protein] reductase I: fabI1, fabI3, fabI2.
(9) Hexanoyl-[acp] + Malonyl-[acyl-carrier protein] => 3-Oxooctanoyl-[acp]. Hexanoyl-[acp] + Malonyl-[acyl-carrier protein] <=> 3-Oxooctanoyl-[acp] + CO2 + Acyl-carrier protein (R04957, EC 2.3.1.179, 2.3.1.41). Catalysed by 3-oxoacyl-[acyl-carrier-protein] synthase I: fabB; 3-oxoacyl-[acyl-carrier-protein] synthase II: OV14_b0984, OV14_2165, fabF2, OV14_3173.
(10) 3-Oxooctanoyl-[acp] <=> (3R)-3-Hydroxyoctanoyl-[acyl-carrier protein]. (3R)-3-Hydroxyoctanoyl-[acyl-carrier protein] + NADP+ <=> 3-Oxooctanoyl-[acp] + NADPH + H+ (R04536, EC 1.1.1.100). Catalysed by 3-oxoacyl-[acyl-carrier protein] reductase: OV14_3728, OV14_1674, OV14_b0578, OV14_0567, OV14_1271, fabG2, OV14_b0047, idnO, OV14_a1847, OV14_2163, OV14_a1569, OV14_a1570.
(11) (3R)-3-Hydroxyoctanoyl-[acyl-carrier protein] <=> trans-Oct-2-enoyl-[acp]. (3R)-3-Hydroxyoctanoyl-[acyl-carrier protein] <=> trans-Oct-2-enoyl-[acp] + H2O (R04537, EC 4.2.1.59). Catalysed by 3-hydroxyacyl-[acyl-carrier protein] dehydratase / trans-2-decenoyl-[acyl-carrier protein] isomerase: fabA; 3-hydroxyacyl-[acyl-carrier-protein] dehydratase: fabZ, OV14_3174.
(12) trans-Oct-2-enoyl-[acp] <=> Octanoyl-[acp]. Octanoyl-[acp] + NAD+ <=> trans-Oct-2-enoyl-[acp] + NADH + H+ (R04958, EC 1.3.1.9). Catalysed by enoyl-[acyl-carrier protein] reductase I: fabI1, fabI3, fabI2. Alternatively: Octanoyl-[acp] + NADP+ <=> trans-Oct-2-enoyl-[acp] + NADPH + H+ (R04959, EC 1.3.1.10). Catalysed by enoyl-[acyl-carrier protein] reductase I: fabI1, fabI3, fabI2.
(13) Octanoyl-[acp] + Malonyl-[acyl-carrier protein] => 3-Oxodecanoyl-[acp]. Octanoyl-[acp] + Malonyl-[acyl-carrier protein] <=> 3-Oxodecanoyl-[acp] + CO2 + Acyl-carrier protein (R04960, EC 2.3.1.179, 2.3.1.41). Catalysed by 3-oxoacyl-[acyl-carrier-protein] synthase I: fabB; 3-oxoacyl-[acyl-carrier-protein] synthase II: OV14_b0984, OV14_2165, fabF2, OV14_3173.
(14) 3-Oxodecanoyl-[acp] <=> (3R)-3-Hydroxydecanoyl-[acyl-carrier protein]. (3R)-3-Hydroxydecanoyl-[acyl-carrier protein] + NADP+ <=> 3-Oxodecanoyl-[acp] + NADPH (R04534, EC 1.1.1.100). Catalysed by 3-oxoacyl-[acyl-carrier protein] reductase: OV14_3728, OV14_1674, OV14_b0578, OV14_0567, OV14_1271, fabG2, OV14_b0047, idnO, OV14_a1847, OV14_2163, OV14_a1569, OV14_a1570.
(15) (3R)-3-Hydroxydecanoyl-[acyl-carrier protein] <=> trans-Dec-2-enoyl-[acp]. (3R)-3-Hydroxydecanoyl-[acyl-carrier protein] <=> trans-Dec-2-enoyl-[acp] + H2O (R04535, EC 4.2.1.59). Catalysed by 3-hydroxyacyl-[acyl-carrier protein] dehydratase / trans-2-decenoyl-[acyl-carrier protein] isomerase: fabA; 3-hydroxyacyl-[acyl-carrier-protein] dehydratase: fabZ, OV14_3174.
(16) trans-Dec-2-enoyl-[acp] <=> Decanoyl-[acp]. Decanoyl-[acp] + NAD+ <=> trans-Dec-2-enoyl-[acp] + NADH + H+ (R04961, EC 1.3.1.9). Catalysed by enoyl-[acyl-carrier protein] reductase I: fabI1, fabI3, fabI2. Alternatively: Decanoyl-[acp] + NADP+ <=> trans-Dec-2-enoyl-[acp] + NADPH + H+ (R04962, EC 1.3.1.10). Catalysed by enoyl-[acyl-carrier protein] reductase I: fabI1, fabI3, fabI2.
(17) Decanoyl-[acp] + Malonyl-[acyl-carrier protein] => 3-Oxododecanoyl-[acp]. Decanoyl-[acp] + Malonyl-[acyl-carrier protein] <=> 3-Oxododecanoyl-[acp] + CO2 + Acyl-carrier protein (R04963, EC 2.3.1.179, 2.3.1.41). Catalysed by 3-oxoacyl-[acyl-carrier-protein] synthase I: fabB; 3-oxoacyl-[acyl-carrier-protein] synthase II: OV14_b0984, OV14_2165, fabF2, OV14_3173.
(18) 3-Oxododecanoyl-[acp] <=> (3R)-3-Hydroxydodecanoyl-[acyl-carrier protein]. (3R)-3-Hydroxydodecanoyl-[acyl-carrier protein] + NADP+ <=> 3-Oxododecanoyl-[acp] + NADPH + H+ (R04964, EC 1.1.1.100). Catalysed by 3-oxoacyl-[acyl-carrier protein] reductase: OV14_3728, OV14_1674, OV14_b0578, OV14_0567, OV14_1271, fabG2, OV14_b0047, idnO, OV14_a1847, OV14_2163, OV14_a1569, OV14_a1570.
(19) (3R)-3-Hydroxydodecanoyl-[acyl-carrier protein] <=> trans-Dodec-2-enoyl-[acp]. (3R)-3-Hydroxydodecanoyl-[acyl-carrier protein] <=> trans-Dodec-2-enoyl-[acp] + H2O (R04965, EC 4.2.1.59). Catalysed by 3-hydroxyacyl-[acyl-carrier protein] dehydratase / trans-2-decenoyl-[acyl-carrier protein] isomerase: fabA; 3-hydroxyacyl-[acyl-carrier-protein] dehydratase: fabZ, OV14_3174.
(20) trans-Dodec-2-enoyl-[acp] <=> Dodecanoyl-[acyl-carrier protein]. Dodecanoyl-[acyl-carrier protein] + NAD+ <=> trans-Dodec-2-enoyl-[acp] + NADH + H+ (R04724, EC 1.3.1.9). Catalysed by enoyl-[acyl-carrier protein] reductase I: fabI1, fabI3, fabI2. Alternatively: Dodecanoyl-[acyl-carrier protein] + NADP+ <=> trans-Dodec-2-enoyl-[acp] + NADPH + H+ (R04725, EC 1.3.1.10). Catalysed by enoyl-[acyl-carrier protein] reductase I: fabI1, fabI3, fabI2.
(21) Dodecanoyl-[acyl-carrier protein] + Malonyl-[acyl-carrier protein] => 3-Oxotetradecanoyl-[acp]. Dodecanoyl-[acyl-carrier protein] + Malonyl-[acyl-carrier protein] <=> 3-Oxotetradecanoyl-[acp] + CO2 + Acyl-carrier protein (R04726, EC 2.3.1.179, 2.3.1.41). Catalysed by 3-oxoacyl-[acyl-carrier-protein] synthase I: fabB; 3-oxoacyl-[acyl-carrier-protein] synthase II: OV14_b0984, OV14_2165, fabF2, OV14_3173.
(22) 3-Oxotetradecanoyl-[acp] <=> (3R)-3-Hydroxytetradecanoyl-[acyl-carrier protein]. (3R)-3-Hydroxytetradecanoyl-[acyl-carrier protein] + NADP+ <=> 3-Oxotetradecanoyl-[acp] + NADPH + H+ (R04566, EC 1.1.1.100). Catalysed by 3-oxoacyl-[acyl-carrier protein] reductase: OV14_3728, OV14_1674, OV14_b0578, OV14_0567, OV14_1271, fabG2, OV14_b0047, idnO, OV14_a1847, OV14_2163, OV14_a1569, OV14_a1570.
(23) (3R)-3-Hydroxytetradecanoyl-[acyl-carrier protein] <=> trans-Tetradec-2-enoyl-[acp]. (3R)-3-Hydroxytetradecanoyl-[acyl-carrier protein] <=> trans-Tetradec-2-enoyl-[acp] + H2O (R04568, EC 4.2.1.59). Catalysed by 3-hydroxyacyl-[acyl-carrier protein] dehydratase / trans-2-decenoyl-[acyl-carrier protein] isomerase: fabA; 3-hydroxyacyl-[acyl-carrier-protein] dehydratase: fabZ, OV14_3174.
(24) trans-Tetradec-2-enoyl-[acp] <=> Tetradecanoyl-[acp]. Tetradecanoyl-[acp] + NAD+ <=> trans-Tetradec-2-enoyl-[acp] + NADH + H+ (R04966, EC 1.3.1.9). Catalysed by enoyl-[acyl-carrier protein] reductase I: fabI1, fabI3, fabI2. Alternatively: Tetradecanoyl-[acp] + NADP+ <=> trans-Tetradec-2-enoyl-[acp] + NADPH + H+ (R04967, EC 1.3.1.10). Catalysed by enoyl-[acyl-carrier protein] reductase I: fabI1, fabI3, fabI2.
(25) Tetradecanoyl-[acp] + Malonyl-[acyl-carrier protein] => 3-Oxohexadecanoyl-[acp]. Tetradecanoyl-[acp] + Malonyl-[acyl-carrier protein] <=> 3-Oxohexadecanoyl-[acp] + CO2 + Acyl-carrier protein (R04968, EC 2.3.1.179, 2.3.1.41). Catalysed by 3-oxoacyl-[acyl-carrier-protein] synthase I: fabB; 3-oxoacyl-[acyl-carrier-protein] synthase II: OV14_b0984, OV14_2165, fabF2, OV14_3173.
(26) 3-Oxohexadecanoyl-[acp] <=> (3R)-3-Hydroxypalmitoyl-[acyl-carrier protein]. (3R)-3-Hydroxypalmitoyl-[acyl-carrier protein] + NADP+ <=> 3-Oxohexadecanoyl-[acp] + NADPH + H+ (R04543, EC 1.1.1.100). Catalysed by 3-oxoacyl-[acyl-carrier protein] reductase: OV14_3728, OV14_1674, OV14_b0578, OV14_0567, OV14_1271, fabG2, OV14_b0047, idnO, OV14_a1847, OV14_2163, OV14_a1569, OV14_a1570.
(27) (3R)-3-Hydroxypalmitoyl-[acyl-carrier protein] <=> trans-Hexadec-2-enoyl-[acp]. (3R)-3-Hydroxypalmitoyl-[acyl-carrier protein] <=> trans-Hexadec-2-enoyl-[acp] + H2O (R04544, EC 4.2.1.59). Catalysed by 3-hydroxyacyl-[acyl-carrier protein] dehydratase / trans-2-decenoyl-[acyl-carrier protein] isomerase: fabA; 3-hydroxyacyl-[acyl-carrier-protein] dehydratase: fabZ, OV14_3174.
(28) trans-Hexadec-2-enoyl-[acp] <=> Hexadecanoyl-[acp]. Hexadecanoyl-[acp] + NAD+ <=> trans-Hexadec-2-enoyl-[acp] + NADH + H+ (R04969, EC 1.3.1.9). Catalysed by enoyl-[acyl-carrier protein] reductase I: fabI1, fabI3, fabI2. Alternatively: Hexadecanoyl-[acp] + NADP+ <=> trans-Hexadec-2-enoyl-[acp] + NADPH + H+ (R04970, EC 1.3.1.10). Catalysed by enoyl-[acyl-carrier protein] reductase I: fabI1, fabI3, fabI2.

## Reaction sequence 2 (genes listed for only part of it)
(1) Acetyl-CoA <=> Malonyl-CoA. ATP + Acetyl-CoA + HCO3- <=> ADP + Orthophosphate + Malonyl-CoA (R00742, EC 6.4.1.2). Catalysed by acetyl-CoA carboxylase, biotin carboxylase subunit: accB (OV14_2374), accB (OV14_a1562); acetyl-CoA carboxylase carboxyl transferase subunit alpha: accA (OV14_0142); acetyl-CoA carboxylase carboxyl transferase subunit beta: accD (OV14_0909); acetyl-CoA carboxylase biotin carboxyl carrier protein: accC2 (OV14_2375).
(2) Malonyl-CoA => Malonyl-[acyl-carrier protein]. Malonyl-CoA + Acyl-carrier protein <=> CoA + Malonyl-[acyl-carrier protein] (R01626, EC 2.3.1.39). Catalysed by [acyl-carrier-protein] S-malonyltransferase: OV14_2162.
(3) From the substrate of step 1: Acetyl-CoA => Acetyl-[acyl-carrier protein]. Reaction R01624. No gene is listed for this step.
(4) Acetyl-[acyl-carrier protein] + Malonyl-[acyl-carrier protein] => Acetoacetyl-[acp]. Reaction R04355 (fabB, OV14_b0984, OV14_2165, fabF2, OV14_3173), as in step 1 of reaction sequence 1.
* Alternative to steps 3-4: Acetyl-CoA + Malonyl-[acyl-carrier protein] => Acetoacetyl-[acp]. Acetyl-CoA + Malonyl-[acyl-carrier protein] <=> Acetoacetyl-[acp] + CoA + CO2 (R10707, EC 2.3.1.180). Catalysed by 3-oxoacyl-[acyl-carrier-protein] synthase III: fabH2 (OV14_2258), fabH1 (OV14_b0933).

## Further reactions
* Hexadecanoic acid => Palmitoyl-CoA. ATP + Hexadecanoic acid + CoA <=> AMP + Palmitoyl-CoA + Diphosphate (R01280, EC 6.2.1.3). Catalysed by long-chain-fatty-acid---CoA ligase: fadD (OV14_1409).
* Acyl-[acyl-carrier protein] + Malonyl-[acyl-carrier protein] => 3-Oxoacyl-[acyl-carrier protein]. Acyl-[acyl-carrier protein] + Malonyl-[acyl-carrier protein] <=> 3-Oxoacyl-[acyl-carrier protein] + CO2 + Acyl-carrier protein (R02768, EC 2.3.1.179, 2.3.1.41). Catalysed by 3-oxoacyl-[acyl-carrier-protein] synthase I: fabB; 3-oxoacyl-[acyl-carrier-protein] synthase II: OV14_b0984, OV14_2165, fabF2, OV14_3173.
* 3-Oxoacyl-[acyl-carrier protein] <=> (3R)-3-Hydroxyacyl-[acyl-carrier protein]. (3R)-3-Hydroxyacyl-[acyl-carrier protein] + NADP+ <=> 3-Oxoacyl-[acyl-carrier protein] + NADPH + H+ (R02767, EC 1.1.1.100). Catalysed by 3-oxoacyl-[acyl-carrier protein] reductase: OV14_3728, OV14_1674, OV14_b0578, OV14_0567, OV14_1271, fabG2, OV14_b0047, idnO, OV14_a1847, OV14_2163, OV14_a1569, OV14_a1570.
* (3R)-3-Hydroxyacyl-[acyl-carrier protein] <=> trans-2,3-Dehydroacyl-[acyl-carrier protein]. (3R)-3-Hydroxyacyl-[acyl-carrier protein] <=> trans-2,3-Dehydroacyl-[acyl-carrier protein] + H2O (R10208, EC 4.2.1.59). Catalysed by 3-hydroxyacyl-[acyl-carrier protein] dehydratase / trans-2-decenoyl-[acyl-carrier protein] isomerase: fabA; 3-hydroxyacyl-[acyl-carrier-protein] dehydratase: fabZ, OV14_3174.
* trans-2,3-Dehydroacyl-[acyl-carrier protein] <=> Acyl-[acyl-carrier protein]. Acyl-[acyl-carrier protein] + NAD+ <=> trans-2,3-Dehydroacyl-[acyl-carrier protein] + NADH + H+ (R01403, EC 1.3.1.9). Catalysed by enoyl-[acyl-carrier protein] reductase I: fabI1, fabI3, fabI2.
* trans-2,3-Dehydroacyl-[acyl-carrier protein] <=> Acyl-[acyl-carrier protein]. Acyl-[acyl-carrier protein] + NADP+ <=> trans-2,3-Dehydroacyl-[acyl-carrier protein] + NADPH + H+ (R01404, EC 1.3.1.10). Catalysed by enoyl-[acyl-carrier protein] reductase I: fabI1, fabI3, fabI2.
* Hexadecanoyl-[acp] + Malonyl-[acyl-carrier protein] => 3-Oxostearoyl-[acp]. Hexadecanoyl-[acp] + Malonyl-[acyl-carrier protein] <=> 3-Oxostearoyl-[acp] + Acyl-carrier protein + CO2 (R07762, EC 2.3.1.179, 2.3.1.41). Catalysed by 3-oxoacyl-[acyl-carrier-protein] synthase I: fabB; 3-oxoacyl-[acyl-carrier-protein] synthase II: OV14_b0984, OV14_2165, fabF2, OV14_3173.
* 3-Oxostearoyl-[acp] <=> (3R)-3-Hydroxyoctadecanoyl-[acyl-carrier protein]. 3-Oxostearoyl-[acp] + NADPH + H+ <=> (3R)-3-Hydroxyoctadecanoyl-[acyl-carrier protein] + NADP+ (R07763, EC 1.1.1.100). Catalysed by 3-oxoacyl-[acyl-carrier protein] reductase: OV14_3728, OV14_1674, OV14_b0578, OV14_0567, OV14_1271, fabG2, OV14_b0047, idnO, OV14_a1847, OV14_2163, OV14_a1569, OV14_a1570.
* (3R)-3-Hydroxyoctadecanoyl-[acyl-carrier protein] <=> (2E)-Octadecenoyl-[acp]. (3R)-3-Hydroxyoctadecanoyl-[acyl-carrier protein] <=> (2E)-Octadecenoyl-[acp] + H2O (R07764, EC 2.3.1.-, 4.2.1.-). Catalysed by 3-hydroxyacyl-[acyl-carrier-protein] dehydratase: fabZ, OV14_3174.
* (2E)-Octadecenoyl-[acp] <=> Octadecanoyl-[acyl-carrier protein]. (2E)-Octadecenoyl-[acp] + NADH + H+ <=> Octadecanoyl-[acyl-carrier protein] + NAD+ (R07765, EC 1.3.1.9). Catalysed by enoyl-[acyl-carrier protein] reductase I: fabI1, fabI3, fabI2.
* trans-Dec-2-enoyl-[acp] <=> cis-Dec-3-enoyl-[acp] (R07639, EC 5.3.3.14). Catalysed by 3-hydroxyacyl-[acyl-carrier protein] dehydratase / trans-2-decenoyl-[acyl-carrier protein] isomerase: fabA.
* Long-chain fatty acid => Long-chain acyl-CoA. ATP + Long-chain fatty acid + CoA <=> AMP + Diphosphate + Long-chain acyl-CoA (R00390, EC 6.2.1.3). Catalysed by long-chain-fatty-acid---CoA ligase: fadD.

## Other genes on the map
* OV14_2164: acyl carrier protein [K02078]

The pathway described above: Fatty acid biosynthesis - Ensifer adhaerens OV14
KEGG pathway ead00061
Class: Metabolism > Lipid metabolism

## Modules complete in this genome
* beta-Oxidation, acyl-CoA synthesis (M00086)
* Fatty acid biosynthesis, initiation (M00082)
* Fatty acid biosynthesis, elongation (M00083)
